MapMan bin: Enzyme classification > EC_4 lyases > EC_4.2 carbon-oxygen lyase
Species: Spirodela polyrhiza
Database: MapMan bin assignment (MapMan store resource 545)
Identifier: 50.4.2
Parent bin: Enzyme classification > EC_4 lyases

Genes assigned to this bin (13):
- spipo0g0063600
- spipo0g0097300
- spipo0g0134600
- spipo0g0176000
- spipo16g0006100
- spipo21g0019000
- spipo22g0035100
- spipo2g0068100
- spipo7g0008100
- spipo7g0008500
- spipo7g0014800
- spipo7g0026600
- spipo8g0062000
